Molybdopterin biosynthesis in Stappia indica PHM037

Genome GCF_009789575.1 (Alphaproteobacteria); 12 of 12 orthologous groups present.

- ModA, ABC-type molybdate transport system, periplasmic component (COG0725): GH266_RS15100 (WP_158194565.1, 267 aa), GH266_RS22105 (WP_158195767.1, 272 aa)
- ModB, ABC-type molybdate transport system, permease component (COG4149): GH266_RS15105 (WP_158194566.1, 231 aa)
- ModC, ABC-type molybdate transport system, ATPase component (COG4148): GH266_RS15110 (WP_158194567.1, 368 aa)
- MoaA, GTP 3',8-cyclase MoaA (COG2896; EC 4.1.99.22): GH266_RS00265 (WP_158192113.1, 333 aa)
- MoaC, Molybdenum cofactor biosynthesis enzyme MoaC (COG0315; EC 4.6.1.17): GH266_RS01680 (WP_158192347.1, 173 aa)
- MoaE, Molybdopterin synthase catalytic subunit MoaE (COG0314; EC 2.8.1.12): GH266_RS07445 (WP_158196094.1, 161 aa)
- MoaD, Molybdopterin synthase sulfur carrier subunit MoaD (COG1977; EC 2.8.1.12): GH266_RS07440 (WP_158193328.1, 83 aa)
- MobA, Molybdopterin-guanine dinucleotide biosynthesis protein A (COG0746; EC 2.7.7.77): GH266_RS00135 (WP_158192091.1, 208 aa)
- MobB, Molybdopterin-guanine dinucleotide biosynthesis adapter protein (COG1763): GH266_RS00130 (WP_158192090.1, 184 aa)
- ThiF, Molybdopterin biosynthesis adenylyltransferase (COG0476; EC 2.7.7.80): GH266_RS13845 (WP_158194347.1, 268 aa)
- MoeA, Molybdopterin Mo-transferase (COG0303; EC 2.10.1.1): GH266_RS00125 (WP_158192089.1, 429 aa), GH266_RS01685 (WP_158192348.1, 404 aa), GH266_RS15625 (WP_158194653.1, 561 aa)
- MoaB, Molybdopterin adenylyltransferase MoaB/MogA (COG0521; EC 2.7.7.75): GH266_RS18545 (WP_158195145.1, 185 aa), GH266_RS22495 (WP_158195837.1, 182 aa)
